Organism: Leptospira saintgironsiae. Proteins placed by automatic annotation (unreviewed entries).

Sub-pathway: D-glycero-alpha-D-manno-heptose 7-phosphate and D-glycero-beta-D-manno-heptose 7-phosphate from sedoheptulose 7-phosphate
Step 1 of 1: D-sedoheptulose-7-phosphate isomerase (EC 5.3.1.28). Genes: gmhA (CH362_09160, A0A2M9YDQ2)
  2 D-sedoheptulose 7-phosphate = D-glycero-alpha-D-manno-heptose 7-phosphate + D-glycero-beta-D-manno-heptose 7-phosphate [RHEA:27489]

Pathway: D-glycero-D-manno-heptose 7-phosphate biosynthesis (carbohydrate biosynthesis) in Leptospira saintgironsiae.
